# Efferocytosis - Rana temporaria (common frog)
KEGG pathway rtem04148
Organism: Rana temporaria (common frog) (Eukaryotes > Animals > Amphibians > Anura)
The steps and any description are KEGG's general ones. This genome's genes are matched to them by orthology.
Class: Cellular Processes > Transport and catabolism

Interactions and regulation (reference wiring, genes placed by orthology)
- CASP3/120921507 [CASP3] activates XKR9 group (XKR9, XKR7, XKR6, XKR4).
- CASP3/120921507 [CASP3] inhibits ATP8A1 group (ATP8A1, ATP8A2, ATP11C, ATP11A, ATP11B).
- XKR9 group binds BSG.
- XKR9 group changes state to Phosphatidylserine.
- Phosphatidylserine binds MFGE8, GAS6, PROS1, ADGRB1, 120932639 [HAVCR1]/120932641 [HAVCR1] and STAB1/STAB2.
- MFGE8 binds ITGAV.
- ITGAV binds ITGB3/ITGB5.
- ITGB3/ITGB5 binds PTK2.
- PTK2 phosphorylates BCAR1.
- BCAR1 binds CRK/CRKL.
- CRK/CRKL activates DOCK1 by binding.
- DOCK1 activates 120943487 [RAC1]/120943488 [RAC1].
- 120943487 [RAC1]/120943488 [RAC1] activates ABCA1.
- GAS6 binds MERTK, AXL and TYRO3.
- MERTK indirectly activates MAPK1.
- MAPK1 indirectly induces expression of PTGS2 and ATP2A3/ATP2A2/ATP2A1.
- PTGS2 indirectly activates Prostaglandin E2.
- Prostaglandin E2 activates PTGER2/PTGER4.
- PTGER2/PTGER4 indirectly activates CREB1.
- CREB1 induces expression of TGFB1.
- ATP2A3/ATP2A2/ATP2A1 indirectly inhibits CAMK2G group (CAMK2G, CAMK2D, CAMK2A, CAMK2B).
- CAMK2G group phosphorylates MAPK12 group (MAPK12, MAPK11, 120927297 [P38], 120945156 [P38]).
- MAPK12 group phosphorylates MAPKAPK2.
- MAPKAPK2 changes state to ALOX5 (phosphorylation).
- AXL binds ELMO1.
- ELMO1 binds DOCK1.
- TYRO3 binds ELMO1.
- PROS1 binds MERTK and TYRO3.
- ADGRB1 binds ELMO1.
- 120932639 [HAVCR1]/120932641 [HAVCR1] activates 120943487 [RAC1]/120943488 [RAC1].
- STAB1/STAB2 binds GULP1.
- GULP1 activates 120943487 [RAC1]/120943488 [RAC1].
- ATP8A1 group binds CDC50A/120926855 [TMEM30]/120927787 [TMEM30].
- ATP8A1 group changes state to Phosphatidylserine.
- ATP binds P2RY6/P2RY12.
- UTP binds P2RY6/P2RY12.
- Sphingosine 1-phosphate binds S1PR1.
- S1PR1 activates NFATC2 group (NFATC2, NFATC1, NFATC3, NFATC4).
- NFATC2 group induces expression of HIF1A/ARNT.
- THBS1 binds CD36.
- CD36 indirectly activates MAP2K1.
- MAP2K1 phosphorylates MAPK1.
- ANO6 group (ANO6, ANO3, ANO4, ANO5, ANO7, ANO9) changes state to Phosphatidylserine.
- CALR/120944872 [CALR] binds LRP1 and C1QA/120921969 [C1QB]/120921968 [C1QG].
- C1QA/120921969 [C1QB]/120921968 [C1QG] binds LRP1 and SCARF1.
- LRP1 binds GULP1.
- SCARF1 binds GULP1.
- PECAM1 binds PECAM1.
- PECAM1 activates PTPN6.
- EPOR activates JAK2.
- JAK2 phosphorylates MAPK1.
- MAPK1 activates CEBPB.
- CEBPB induces expression of PPARG.
- PPARG binds RXRA.
- PPARG induces expression of MERTK, GAS6, MFGE8 and CD36.
- ADAM17 group (ADAM17, ADAM10, ADAM9, 120924706 [ADAM10], 120946700 [ADAM9]) inhibits MERTK.
- MEGF11/MEGF10 binds C1QA/120921969 [C1QB]/120921968 [C1QG] and GULP1.
- 120916000 [SIRPA_B1_G] activates PTPN6, PTPN11/120915454 [PTPN11] and PECAM1.
- RAB5A group (RAB5A, RAB5B, RAB5C, 120943834 [RAB5B]) binds TGFBRAP1 group (TGFBRAP1, VPS8, VPS11, VPS16, VPS18, VPS33A).
- S-Adenosyl-L-methionine activates 120935600 [DNMT3]/120936119 [DNMT3].
- 120935600 [DNMT3]/120936119 [DNMT3] indirectly inhibits DUSP4 group (DUSP4, DUSP16, DUSP5, 120916543 [DUSP2S], 120944910 [DUSP2S]).
- DUSP4 group inhibits MAPK1.
- NAD+ activates SIRT1.
- SIRT1 activates 120945771 [PBX1].
- 120945771 [PBX1] induces expression of IL10.
- SLC66A1/120936693 [PQLC2] changes state to L-Arginine.
- VPS11 group (VPS11, VPS16, VPS18, VPS33A, VPS39, VPS41) binds RAB7A/120913182 [RAB7A].
- 120947097 [LIPA]/120947099 [LIPA] activates NR1H2 and PPARD/PPARG.
- NR1H2 induces expression of ABCA1 and TGFB1.
- PLA2G15 activates PPARD/PPARG.

Genes
- 120917890: cytochrome b-c1 complex subunit Rieske, mitochondrial [K00411; EC 7.1.1.8]
- ALOX5 (120947174): polyunsaturated fatty acid 5-lipoxygenase [K00461; EC 1.13.11.34]
- 120947097: lysosomal acid lipase/cholesteryl ester hydrolase-like [K01052; EC 3.1.1.13]
- 120947099: putative lysosomal acid lipase/cholesteryl ester hydrolase [K01052; EC 3.1.1.13]
- 120927540: caspase-1-A-like isoform X1 [K01370; EC 3.4.22.36]
- ARG2 (120920644): arginase-2, mitochondrial [K01476; EC 3.5.3.1]
- ARG1 (120937317): arginase-1 [K01476; EC 3.5.3.1]
- AZIN2 (120926797): antizyme inhibitor 2 [K01581; EC 4.1.1.17]
- 120936340: ornithine decarboxylase 1 [K01581; EC 4.1.1.17]
- 120936341: ornithine decarboxylase 1-like [K01581; EC 4.1.1.17]
- 120936344: ornithine decarboxylase 1-like isoform X1 [K01581; EC 4.1.1.17]
- 120936345: ornithine decarboxylase 1-like [K01581; EC 4.1.1.17]
- CASP3 (120921481): caspase-3 [K02187; EC 3.4.22.56]
- 120921507: caspase-3-like isoform X1 [K02187; EC 3.4.22.56]
- PANX1 (120928995): pannexin 1 [K03443]
- PROS1 (120927809): protein S [K03908]
- C1QA (120921967): complement C1q subcomponent subunit A [K03986]
- 120921969: complement C1q subcomponent subunit B [K03987]
- 120921968: complement C1q subcomponent subunit C [K03988]
- PTGER2 (120920153): prostaglandin E receptor 2 [K04259]
- PTGER4 (120927817): prostaglandin E receptor 4 [K04261]
- P2RY6 (120928941): P2Y purinoceptor 6 [K04272]
- S1PR1 (120945615): sphingosine 1-phosphate receptor 1 [K04288]
- P2RY12 (120936660): P2Y purinoceptor 12 [K04298]
- MAP2K1 (120931107): dual specificity mitogen-activated protein kinase kinase 1 [K04368; EC 2.7.12.2]
- MAPK1 (120936184): mitogen-activated protein kinase 1 [K04371; EC 2.7.11.24]
- 120943487: Ras-related C3 botulinum toxin substrate 1 [K04392]
- 120943488: Ras-related C3 botulinum toxin substrate 1 [K04392]
- 120933073: caspase-7-like [K04397; EC 3.4.22.60]
- CASP7 (120946831): caspase-7 [K04397; EC 3.4.22.60]
- CRK (120927613): adapter molecule crk isoform X1 [K04438]
- CRKL (120936703): crk-like protein [K04438]
- 120927297: mitogen-activated protein kinase 14 isoform X1 [K04441; EC 2.7.11.24]
- MAPK12 (120931826): mitogen-activated protein kinase 12 isoform X1 [K04441; EC 2.7.11.24]
- MAPK11 (120931827): mitogen-activated protein kinase 11 isoform X1 [K04441; EC 2.7.11.24]
- 120945156: mitogen-activated protein kinase 14-like [K04441; EC 2.7.11.24]
- MAPKAPK2 (120927097): MAP kinase-activated protein kinase 2 [K04443; EC 2.7.11.1]
- NFATC1 (120940799): nuclear factor of activated T-cells, cytoplasmic 1 isoform X1 [K04446]
- JAK2 (120943866): tyrosine-protein kinase JAK2 [K04447; EC 2.7.10.2]
- DUSP4 (120915040): dual specificity protein phosphatase 4 [K04459; EC 3.1.3.16, 3.1.3.48]
- 120916543: dual specificity protein phosphatase 8-like [K04459; EC 3.1.3.16, 3.1.3.48]
- DUSP16 (120932730): dual specificity protein phosphatase 16 [K04459; EC 3.1.3.16, 3.1.3.48]
- 120944910: dual specificity protein phosphatase 7-like [K04459; EC 3.1.3.16, 3.1.3.48]
- DUSP5 (120946851): dual specificity protein phosphatase 5 [K04459; EC 3.1.3.16, 3.1.3.48]
- PPARD (120927244): peroxisome proliferator-activated receptor delta [K04504]
- CAMK2G (120908927): calcium/calmodulin-dependent protein kinase type II subunit gamma isoform X1 [K04515; EC 2.7.11.17]
- CAMK2D (120917354): calcium/calmodulin-dependent protein kinase type II subunit delta isoform X1 [K04515; EC 2.7.11.17]
- CAMK2A (120932549): calcium/calmodulin-dependent protein kinase type II subunit alpha isoform X1 [K04515; EC 2.7.11.17]
- CAMK2B (120933048): calcium/calmodulin-dependent protein kinase type II subunit beta isoform X1 [K04515; EC 2.7.11.17]
- LRP1 (120929477): prolow-density lipoprotein receptor-related protein 1 [K04550]
- ADGRB1 (120939739): adhesion G protein-coupled receptor B1 [K04596]
- SPHK2 (120915272): LOW QUALITY PROTEIN: sphingosine kinase 2 [K04718; EC 2.7.1.91]
- SPHK1 (120918488): sphingosine kinase 1 [K04718; EC 2.7.1.91]
- EPOR (120933349): erythropoietin receptor [K05079]
- AXL (120913367): tyrosine-protein kinase receptor UFO isoform X1 [K05115; EC 2.7.10.1]
- TYRO3 (120921126): tyrosine-protein kinase receptor TYRO3 isoform X1 [K05116; EC 2.7.10.1]
- MERTK (120937679): tyrosine-protein kinase Mer isoform X1 [K05117; EC 2.7.10.1]
- IL10 (120928638): interleukin-10 [K05443]
- GAS6 (120926452): growth arrest-specific 6 [K05464]
- ABCA1 (120945316): ATP-binding cassette, subfamily A (ABC1), member 1 [K05641]
- PTPN6 (120946621): tyrosine-protein phosphatase non-receptor type 6 [K05697; EC 3.1.3.48]
- PTK2 (120941562): focal adhesion kinase 1 isoform X1 [K05725; EC 2.7.10.2]
- BCAR1 (120917637): breast cancer anti-estrogen resistance protein 1 isoform X1 [K05726]
- ATP2A3 (120926607): sarcoplasmic/endoplasmic reticulum calcium ATPase 3 isoform X1 [K05853; EC 7.2.2.10]
- ATP2A2 (120933513): sarcoplasmic/endoplasmic reticulum calcium ATPase 2 isoform X1 [K05853; EC 7.2.2.10]
- ATP2A1 (120943124): sarcoplasmic/endoplasmic reticulum calcium ATPase 1 isoform X1 [K05853; EC 7.2.2.10]
- CREB1 (120943821): cyclic AMP-responsive element-binding protein 1 [K05870]
- ADAM17 (120936358): disintegrin and metalloproteinase domain-containing protein 17 isoform X1 [K06059; EC 3.4.24.86]
- PLA2G15 (120917468): LOW QUALITY PROTEIN: phospholipase A2 group XV [K06129; EC 3.1.1.5]
- CD36 (120931738): platelet glycoprotein 4 [K06259]
- PECAM1 (120919401): platelet endothelial cell adhesion molecule [K06471]
- ITGAV (120913140): integrin alpha-V [K06487]
- ITGB3 (120919174): integrin beta-3 [K06493]
- BSG (120910178): basigin [K06535]
- 120916000: H-2 class I histocompatibility antigen, alpha chain-like [K06551]
- ITGB5 (120944288): integrin beta-5 [K06588]
- 120924706: disintegrin and metalloproteinase domain-containing protein 10-like [K06704; EC 3.4.24.81]
- ADAM10 (120931382): disintegrin and metalloproteinase domain-containing protein 10 isoform X1 [K06704; EC 3.4.24.81]
- ADAM9 (120933181): disintegrin and metalloproteinase domain-containing protein 9 [K06834; EC 3.4.24.-]
- 120946700: disintegrin and metalloproteinase domain-containing protein 9 [K06834; EC 3.4.24.-]
- 120915454: tyrosine-protein phosphatase non-receptor type 11-like [K07293; EC 3.1.3.48]
- PTPN11 (120933130): tyrosine-protein phosphatase non-receptor type 11 [K07293; EC 3.1.3.48]
- 120910918: Ras-related protein Rab-14 [K07881]
- RAB14 (120913804): Ras-related protein Rab-14 [K07881]
- RAB5A (120940247): Ras-related protein Rab-5A [K07887]
- RAB5B (120929527): Ras-related protein Rab-5B [K07888]
- 120943834: Ras-related protein Rab-5B [K07888]
- RAB5C (120918456): Ras-related protein Rab-5C [K07889]
- 120913182: Ras-related protein Rab-7A [K07897; EC 3.6.5.2]
- RAB7A (120945095): ras-related protein Rab-7a [K07897; EC 3.6.5.2]
- RAB17 (120943881): Ras-related protein Rab-17 [K07909]
- CALR (120933333): calreticulin [K08057]
- 120944872: calreticulin-like [K08057]
- SLC16A1 (120927049): MFS transporter, MCT family, solute carrier family 16 (monocarboxylic acid transporters), member 1 [K08179]
- HIF1A (120920462): hypoxia-inducible factor 1-alpha isoform X1 [K08268]
- GPR132 (120920480): G protein-coupled receptor 132 [K08426]
- RXRA (120913821): retinoid X receptor alpha [K08524]
- PPARG (120945275): peroxisome proliferator-activated receptor gamma [K08530]
- NR1H2 (120916536): liver X receptor beta [K08535]
- 120916530: carnitine O-palmitoyltransferase 1, liver isoform-like isoform X1 [K08765; EC 2.3.1.21]
- CPT1A (120917234): carnitine O-palmitoyltransferase 1, liver isoform isoform X1 [K08765; EC 2.3.1.21]
- ARNT (120920690): aryl hydrocarbon receptor nuclear translocator [K09097]
- 120945771: pre-B-cell leukemia transcription factor 1 [K09355]
- CEBPB (120919305): CCAAT/enhancer binding protein (C/EBP), beta [K10048]
- 120930304: cholesterol 25-hydroxylase-like protein 1, member 1 [K10223; EC 1.14.99.38]
- 120931550: LOW QUALITY PROTEIN: cholesterol 25-hydroxylase-like protein 1, member 2 [K10223; EC 1.14.99.38]
- 120947102: cholesterol 25-hydroxylase-like protein [K10223; EC 1.14.99.38]
- 120947103: cholesterol 25-hydroxylase-like protein [K10223; EC 1.14.99.38]
- SIRT1 (120947134): LOW QUALITY PROTEIN: NAD-dependent protein deacetylase sirtuin-1 [K11411; EC 2.3.1.286]
- PTGS2 (120945540): prostaglandin G/H synthase 2 [K11987; EC 1.14.99.1]
- ELMO1 (120940392): engulfment and cell motility protein 1 [K12366]
- SGK1 (120937337): serine/threonine-protein kinase Sgk1 isoform X1 [K13302; EC 2.7.11.1]
- TGFB1 (120913378): transforming growth factor beta-1 proprotein [K13375]
- DOCK1 (120946747): dedicator of cytokinesis protein 1 isoform X1 [K13708]
- ATP8A1 (120923674): phospholipid-transporting ATPase IA isoform X1 [K14802; EC 7.6.2.1]
- ATP8A2 (120929215): phospholipid-transporting ATPase IB isoform X1 [K14802; EC 7.6.2.1]
- PLA2G6 (120945396): 85/88 kDa calcium-independent phospholipase A2 isoform X1 [K16343; EC 3.1.1.4]
- THBS1 (120920536): thrombospondin-1 [K16857]
- MFGE8 (120931194): lactadherin [K17253]
- NFATC2 (120919018): nuclear factor of activated T-cells, cytoplasmic 2 [K17332]
- NFATC3 (120916816): nuclear factor of activated T-cells, cytoplasmic 3 [K17333]
- NFATC4 (120940418): nuclear factor of activated T-cells, cytoplasmic 4 [K17334]
- 120935600: DNA (cytosine-5)-methyltransferase 3A-like [K17398; EC 2.1.1.37]
- 120936119: DNA (cytosine-5)-methyltransferase 3A-like isoform X1 [K17398; EC 2.1.1.37]
- STAB2 (120932120): stabilin-2 [K19013]
- STAB1 (120946184): stabilin-1 [K19020]
- ANO5 (120916963): anoctamin-5 [K19480]
- ANO3 (120917222): anoctamin-3 [K19498]
- ANO4 (120932145): anoctamin-4 [K19499]
- ANO6 (120931923): anoctamin-6 [K19500]
- ANO7 (120915916): anoctamin-7 [K19501]
- ANO9 (120917290): anoctamin-9 [K19503]
- CPT1B (120931572): carnitine O-palmitoyltransferase 1, muscle isoform [K19523; EC 2.3.1.21]
- TGFBRAP1 (120926464): vacuolar protein sorting-associated protein 3 [K20177]
- VPS8 (120943827): vacuolar protein sorting-associated protein 8 [K20178]
- VPS11 (120915165): vacuolar protein sorting-associated protein 11 homolog [K20179]
- VPS16 (120943675): vacuolar protein sorting-associated protein 16 homolog isoform X1 [K20180]
- VPS18 (120920962): vacuolar protein sorting-associated protein 18 homolog [K20181]
- VPS33A (120933785): vacuolar protein sorting-associated protein 33A [K20182]
- VPS39 (120920824): vam6/Vps39-like protein [K20183]
- VPS41 (120940380): vacuolar protein sorting-associated protein 41 homolog [K20184]
- 120932639: hepatitis A virus cellular receptor 1 homolog [K20413]
- 120932641: hepatitis A virus cellular receptor 1 homolog isoform X1 [K20413]
- GULP1 (120943710): PTB domain-containing engulfment adapter protein 1 [K23285]
- SLC66A1 (120916200): solute carrier family 66 (lysosomal lysine-arginine transporter), member 1 [K23678]
- 120936693: solute carrier family 66 (lysosomal lysine-arginine transporter), member 1 [K23678]
- MEGF11 (120931111): multiple epidermal growth factor-like domains protein 10/11 [K24068]
- MEGF10 (120932401): multiple epidermal growth factor-like domains protein 10/11 [K24068]
- SCARF1 (120927604): scavenger receptor class F member 1 [K24318]
- XKR7 (120919478): XK-related protein 4/6/7 [K26811]
- XKR6 (120935568): XK-related protein 4/6/7 [K26811]
- XKR4 (120941000): XK-related protein 4/6/7 [K26811]
- XKR9 (120941118): XK-related protein 9 [K26814]
- ATP11C (120913658): phospholipid-transporting ATPase IG isoform X1 [K26934; EC 7.6.2.1]
- ATP11A (120926378): probable phospholipid-transporting ATPase IH isoform X1 [K26934; EC 7.6.2.1]
- ATP11B (120936792): probable phospholipid-transporting ATPase IF isoform X1 [K26934; EC 7.6.2.1]
- 120926855: cell cycle control protein 50 [K26935]
- 120927787: cell cycle control protein 50 [K26935]
- CDC50A (120937044): cell cycle control protein 50 [K26935]
